Organism: Caproicibacter fermentans 7D4C2, genome GCF_014303955.1 (Clostridia); 9 of 12 orthologous groups of one pathway present.

- MetL1, Aspartate kinase (COG0527; EC 2.7.2.4): HCR03_RS02715 (WP_066644208.1, 153 aa), HCR03_RS05445 (WP_187037017.1, 407 aa)
  L-aspartate + ATP = 4-phospho-L-aspartate + ADP
- Asd, Aspartate-semialdehyde dehydrogenase (COG0136; EC 1.2.1.11): HCR03_RS02700 (WP_066644210.1, 359 aa)
  L-aspartate 4-semialdehyde + phosphate + NADP(+) = 4-phospho-L-aspartate + NADPH + H(+)
- DapA, 4-hydroxy-tetrahydrodipicolinate synthase (COG0329; EC 4.3.3.7): HCR03_RS02705 (WP_066644257.1, 296 aa), HCR03_RS03310 (WP_066644108.1, 294 aa), HCR03_RS13070 (WP_066646737.1, 297 aa), HCR03_RS13545 (WP_187034700.1, 298 aa), HCR03_RS17130 (WP_066645211.1, 299 aa)
  L-aspartate 4-semialdehyde + pyruvate = (2S,4S)-4-hydroxy-2,3,4,5-tetrahydrodipicolinate + H2O + H(+)
- DapB, 4-hydroxy-tetrahydrodipicolinate reductase (COG0289; EC 1.17.1.8): HCR03_RS02710 (WP_066644209.1, 254 aa), HCR03_RS11370 (WP_187034284.1, 335 aa)
  (1) (S)-2,3,4,5-tetrahydrodipicolinate + NAD(+) + H2O = (2S,4S)-4-hydroxy-2,3,4,5-tetrahydrodipicolinate + NADH + H(+). (2) (S)-2,3,4,5-tetrahydrodipicolinate + NADP(+) + H2O = (2S,4S)-4-hydroxy-2,3,4,5-tetrahydrodipicolinate + NADPH + H(+)
- AbgB, N-acetyldiaminopimelate deacetylase (COG1473; EC 3.5.1.47): HCR03_RS07315 (WP_187037393.1, 390 aa), HCR03_RS07325 (WP_187037395.1, 474 aa), HCR03_RS07330 (WP_187037397.1, 473 aa), HCR03_RS15665 (WP_187035288.1, 390 aa), HCR03_RS18585 (WP_228725021.1, 273 aa), HCR03_RS19935 (WP_267459198.1, 91 aa)
  N-acetyl-(2S,6S)-2,6-diaminopimelate + H2O = (2S,6S)-2,6-diaminopimelate + acetate
- DapF, Diaminopimelate epimerase (COG0253; EC 5.1.1.7): HCR03_RS02400 (WP_187036519.1, 277 aa)
  (2S,6S)-2,6-diaminopimelate = meso-2,6-diaminopimelate
- LysA, Diaminopimelate decarboxylase (COG0019; EC 4.1.1.20): HCR03_RS16805 (WP_156991365.1, 420 aa), HCR03_RS16970 (WP_187035564.1, 382 aa)
  meso-2,6-diaminopimelate + H(+) = L-lysine + CO2
- ARO8, 2-aminoadipate aminotransferase (COG1167; EC 2.6.1.39): HCR03_RS05395 (WP_187037009.1, 467 aa), HCR03_RS05520 (WP_139104134.1, 424 aa), HCR03_RS05610 (WP_187037039.1, 395 aa), HCR03_RS15925 (WP_066642013.1, 396 aa), HCR03_RS17190 (WP_187035600.1, 458 aa)
  L-2-aminoadipate + 2-oxoglutarate = 2-oxoadipate + L-glutamate
- Saccharopine reductase, EC 1.5.1.10 (COG1748): HCR03_RS16965 (WP_187035562.1, 399 aa)
Not found in this genome: DapD (COG2171), LysX (COG0189), Lys2b (COG3320)

Pathway or system: Lysine biosynthesis.
